MapMan bin: Cell cycle organisation > mitosis and meiosis > meiotic recombination > meiotic double strand break processing > ssDNA endonuclease (COM1/SAE2)
Species: Lupinus albus
Database: MapMan bin assignment (PLAZA 5.0)
Identifier: 13.3.5.3.3
Parent bin: Cell cycle organisation > mitosis and meiosis > meiotic recombination > meiotic double strand break processing

Genes assigned to this bin (1):
- Lalb_Chr03g0033951
